Pyrimidine metabolism - Klebsiella africana
KEGG pathway kar00240
Organism: Klebsiella africana (Prokaryotes > Bacteria > Enterobacteria > Klebsiella)
Derived from the reference map by orthology, which does not show that the pathway is active here.
Class: Metabolism > Nucleotide metabolism

[De novo pyrimidine biosynthesis, glutamine (+ PRPP) => UMP (module M00051, complete in this genome)]
1. L-Glutamine => Carbamoyl phosphate. 2 ATP + L-Glutamine + HCO3- + H2O <=> 2 ADP + Orthophosphate + L-Glutamate + Carbamoyl phosphate (R00575, EC 6.3.5.5). Catalysed by carbamoyl-phosphate synthase large subunit: carB (LGL98_21265); carbamoyl-phosphate synthase small subunit: carA (LGL98_21270).
2. Carbamoyl phosphate => N-Carbamoyl-L-aspartate. Carbamoyl phosphate + L-Aspartate <=> Orthophosphate + N-Carbamoyl-L-aspartate (R01397, EC 2.1.3.2). Catalysed by aspartate carbamoyltransferase catalytic subunit: pyrB (LGL98_22385); aspartate carbamoyltransferase regulatory subunit: pyrI (LGL98_22390).
3. N-Carbamoyl-L-aspartate <=> (S)-Dihydroorotate. (S)-Dihydroorotate + H2O <=> N-Carbamoyl-L-aspartate (R01993, EC 3.5.2.3). Catalysed by dihydroorotase: pyrC (LGL98_15865), LGL98_22465.
4. (S)-Dihydroorotate <=> Orotate. (S)-Dihydroorotate + Quinone <=> Orotate + Hydroquinone (R01868, EC 1.3.5.2). Catalysed by dihydroorotate dehydrogenase: pyrD (LGL98_16425).
5. Orotate + 5-Phospho-alpha-D-ribose 1-diphosphate <=> Orotidine 5'-phosphate. Orotidine 5'-phosphate + Diphosphate <=> Orotate + 5-Phospho-alpha-D-ribose 1-diphosphate (R01870, EC 2.4.2.10). Catalysed by orotate phosphoribosyltransferase: pyrE (LGL98_00605).
6. Orotidine 5'-phosphate => UMP. Orotidine 5'-phosphate <=> UMP + CO2 (R00965, EC 4.1.1.23). Catalysed by orotidine-5'-phosphate decarboxylase: pyrF (LGL98_14595).

[Pyrimidine deoxyribonucleotide biosynthesis, UDP => dTTP (module M00938, complete in this genome)]
1. UDP => dUDP. dUDP + Thioredoxin disulfide + H2O <=> Thioredoxin + UDP (R02018, EC 1.17.4.1). Catalysed by ribonucleoside-diphosphate reductase alpha chain: nrdE (LGL98_05705), nrdA (LGL98_07570); ribonucleoside-diphosphate reductase beta chain: nrdF (LGL98_05700), nrdB (LGL98_07565).
2. dUDP <=> dUTP. ATP + dUDP <=> ADP + dUTP (R02331, EC 2.7.4.6). Catalysed by nucleoside-diphosphate kinase: ndk (LGL98_06415).
3. dUTP => dUMP. dUTP + H2O <=> dUMP + Diphosphate (R02100, EC 3.6.1.23). Catalysed by dUTP diphosphatase: dut (LGL98_00620).
4. dUMP => dTMP. dUMP + 5,10-Methylenetetrahydrofolate <=> Dihydrofolate + dTMP (R02101, EC 2.1.1.45). Catalysed by thymidylate synthase: thyA (LGL98_04450).
5. dTMP => dTDP. ATP + dTMP <=> ADP + dTDP (R02094, EC 2.7.4.9). Catalysed by dTMP kinase: tmk (LGL98_15755).
6. dTDP <=> dTTP. ATP + dTDP <=> ADP + dTTP (R02093, EC 2.7.4.6). Catalysed by nucleoside-diphosphate kinase: ndk.

[Pyrimidine ribonucleotide biosynthesis, UMP => UDP/UTP,CDP/CTP (module M00052, complete in this genome)]
1. UMP <=> UDP. ATP + UMP <=> ADP + UDP (R00158, EC 2.7.4.22). Catalysed by uridylate kinase: pyrH (LGL98_20495).
2. UDP <=> UTP. ATP + UDP <=> ADP + UTP (R00156, EC 2.7.4.6). Catalysed by nucleoside-diphosphate kinase: ndk.
3. UTP => CTP. ATP + UTP + Ammonia <=> ADP + Orthophosphate + CTP (R00571, EC 6.3.4.2). Catalysed by CTP synthase: pyrG (LGL98_04955). Alternatively: ATP + UTP + L-Glutamine + H2O <=> ADP + Orthophosphate + CTP + L-Glutamate (R00573, EC 6.3.4.2). Catalysed by CTP synthase: pyrG.
4. CTP <=> CDP. ATP + CDP <=> ADP + CTP (R00570, EC 2.7.4.6). Catalysed by nucleoside-diphosphate kinase: ndk.

[Pyrimidine degradation, uracil => 3-hydroxypropanoate (module M00939, complete in this genome)]
1. Uracil => (Z)-3-Ureidoacrylate peracid. Uracil + Reduced FMN + Oxygen <=> (Z)-3-Ureidoacrylate peracid + FMN (R09936, EC 1.14.99.46). Catalysed by pyrimidine oxygenase: rutA (LGL98_16035); flavin reductase: rutF (LGL98_16060).
2. (Z)-3-Ureidoacrylate peracid => (Z)-3-Peroxyaminoacrylate. (Z)-3-Ureidoacrylate peracid + H2O <=> (Z)-3-Peroxyaminoacrylate + Carbamate (R09947, EC 3.5.1.110). Catalysed by ureidoacrylate peracid hydrolase: rutB (LGL98_16040).
3. (Z)-3-Peroxyaminoacrylate <=> Aminoacrylate (R09982). Catalysed by aminoacrylate peracid reductase: rutC (LGL98_16045).
4. Aminoacrylate => 3-Oxopropanoate. Aminoacrylate + H2O <=> 3-Oxopropanoate + Ammonia (R09983, EC 3.5.1.-). Catalysed by aminoacrylate hydrolase: rutD (LGL98_16050).
5. 3-Oxopropanoate => 3-Hydroxypropanoate. 3-Hydroxypropanoate + NADP+ <=> 3-Oxopropanoate + NADPH + H+ (R09289, EC 1.1.1.-). Catalysed by 3-hydroxy acid dehydrogenase / malonic semialdehyde reductase: ydfG (LGL98_13260).

[Deoxyribonucleotide biosynthesis, ADP/GDP/CDP/UDP => dATP/dGTP/dCTP/dUTP (module M00053, complete in this genome)]
1. ADP => dADP. dADP + Thioredoxin disulfide + H2O <=> Thioredoxin + ADP (R02017, EC 1.17.4.1). Catalysed by ribonucleoside-diphosphate reductase alpha chain: nrdE, nrdA; ribonucleoside-diphosphate reductase beta chain: nrdF, nrdB.
2. dADP => dATP. ATP + dADP <=> ADP + dATP (R01137, EC 2.7.4.6). Catalysed by nucleoside-diphosphate kinase: ndk.
3. New starting compound: GDP => dGDP. dGDP + Thioredoxin disulfide + H2O <=> GDP + Thioredoxin (R02019, EC 1.17.4.1). Catalysed by ribonucleoside-diphosphate reductase alpha chain: nrdE, nrdA; ribonucleoside-diphosphate reductase beta chain: nrdF, nrdB.
4. dGDP => dGTP. ATP + dGDP <=> ADP + dGTP (R01857, EC 2.7.4.6). Catalysed by nucleoside-diphosphate kinase: ndk.
5. New starting compound: CDP => dCDP. dCDP + Thioredoxin disulfide + H2O <=> Thioredoxin + CDP (R02024, EC 1.17.4.1). Catalysed by ribonucleoside-diphosphate reductase alpha chain: nrdE, nrdA; ribonucleoside-diphosphate reductase beta chain: nrdF, nrdB.
6. dCDP <=> dCTP. ATP + dCDP <=> ADP + dCTP (R02326, EC 2.7.4.6). Catalysed by nucleoside-diphosphate kinase: ndk.
7. New starting compound: UDP => dUDP. Reaction R02018 (nrdE, nrdA, nrdF, nrdB), as in step 1 of module M00938.
8. dUDP <=> dUTP. Reaction R02331 (ndk), as in step 2 of module M00938.

[Further reactions]
  3-Ureidopropionate => beta-Alanine. 3-Ureidopropionate + H2O <=> beta-Alanine + CO2 + Ammonia (R00905, EC 3.5.1.6). Catalysed by beta-ureidopropionase / N-carbamoyl-L-amino-acid hydrolase: LGL98_16470, LGL98_18480.
  (R)-3-Ureidoisobutyrate => (R)-3-Amino-2-methylpropanoate. (R)-3-Ureidoisobutyrate + H2O <=> (R)-3-Amino-2-methylpropanoate + CO2 + Ammonia (R04666, EC 3.5.1.6). Catalysed by beta-ureidopropionase / N-carbamoyl-L-amino-acid hydrolase: LGL98_16470, LGL98_18480.
  Uracil => UMP. UMP + Diphosphate <=> Uracil + 5-Phospho-alpha-D-ribose 1-diphosphate (R00966, EC 2.4.2.9). Catalysed by uracil phosphoribosyltransferase: upp (LGL98_06560).
  UMP => Uridine. UMP + H2O <=> Uridine + Orthophosphate (R00963, EC 3.1.3.5, 3.1.3.-). Catalysed by 5'-nucleotidase: LGL98_17815; 5'/3'-nucleotidase: surE (LGL98_05145); pyrimidine 5'-nucleotidase: yjjG (LGL98_21555); 5'-nucleotidase / UDP-sugar diphosphatase: ushA (LGL98_19030).
  Uridine => UMP. ATP + Uridine <=> ADP + UMP (R00964, EC 2.7.1.48). Catalysed by uridine kinase: udk (LGL98_08175).
  UMP => Uracil. UMP + H2O <=> Uracil + D-Ribose 5-phosphate (R12955, EC 3.2.2.10). Catalysed by pyrimidine/purine-5'-nucleotide nucleosidase: ppnN (LGL98_04885).
  Uridine => UMP. UTP + Uridine <=> UDP + UMP (R00967). Catalysed by uridine kinase: udk.
  Uridine => UMP. GTP + Uridine <=> GDP + UMP (R00968, EC 2.7.1.48). Catalysed by uridine kinase: udk.
  Uridine => UMP. ITP + Uridine <=> IDP + UMP (R00970). Catalysed by uridine kinase: udk.
  Uridine => Uracil. Uridine + H2O <=> Uracil + D-Ribose (R01080, EC 3.2.2.3, 3.2.2.8). Catalysed by pyrimidine-specific ribonucleoside hydrolase: rihA (LGL98_11430); non-specific riboncleoside hydrolase: rihC (LGL98_21295).
  Uridine <=> Uracil. Uridine + Orthophosphate <=> Uracil + alpha-D-Ribose 1-phosphate (R01876, EC 2.4.2.2, 2.4.2.3). Catalysed by uridine phosphorylase: udp (LGL98_24030); purine/pyrimidine-nucleoside phosphorylase: ppnP (LGL98_19685).
  Uridine => UMP. dGTP + Uridine <=> dGDP + UMP (R01880). Catalysed by uridine kinase: udk.
  Uridine => UMP. dTTP + Uridine <=> dTDP + UMP (R02097). Catalysed by uridine kinase: udk.
  Uridine => UMP. dCTP + Uridine <=> dCDP + UMP (R02327). Catalysed by uridine kinase: udk.
  Uridine => UMP. dUTP + Uridine <=> dUDP + UMP (R02332). Catalysed by uridine kinase: udk.
  dUMP => dUDP. ATP + dUMP <=> ADP + dUDP (R02098, EC 2.7.4.9). Catalysed by dTMP kinase: tmk.
  dUMP => Deoxyuridine. dUMP + H2O <=> Deoxyuridine + Orthophosphate (R02102, EC 3.1.3.5, 3.1.3.89, 3.1.3.-). Catalysed by 5'-nucleotidase: LGL98_17815; 5'/3'-nucleotidase: surE; 5'-deoxynucleotidase: yfbR (LGL98_07375); pyrimidine 5'-nucleotidase: yjjG; 5'-nucleotidase / UDP-sugar diphosphatase: ushA.
  Deoxyuridine => dUMP. ATP + Deoxyuridine <=> ADP + dUMP (R02099, EC 2.7.1.21). Catalysed by thymidine kinase: tdk (LGL98_09940).
  Deoxyuridine <=> Uracil. Deoxyuridine + Orthophosphate <=> Uracil + 2-Deoxy-D-ribose 1-phosphate (R02484, EC 2.4.2.3, 2.4.2.4). Catalysed by uridine phosphorylase: udp; thymidine phosphorylase: deoA (LGL98_21515).
  dTMP => Thymidine. dTMP + H2O <=> Thymidine + Orthophosphate (R01569, EC 3.1.3.5, 3.1.3.89, 3.1.3.-). Catalysed by 5'-nucleotidase: LGL98_17815; 5'/3'-nucleotidase: surE; 5'-deoxynucleotidase: yfbR; pyrimidine 5'-nucleotidase: yjjG; 5'-nucleotidase / UDP-sugar diphosphatase: ushA.
  Thymidine => dTMP. ATP + Thymidine <=> ADP + dTMP (R01567, EC 2.7.1.21). Catalysed by thymidine kinase: tdk.
  dTMP => Thymine. dTMP + H2O <=> Thymine + 2-Deoxy-D-ribose 1-phosphate (R12956, EC 3.2.2.10). Catalysed by pyrimidine/purine-5'-nucleotide nucleosidase: ppnN.
  Thymidine <=> Thymine + 2-Deoxy-D-ribose 1-phosphate. Thymidine + Orthophosphate <=> Thymine + 2-Deoxy-D-ribose 1-phosphate (R01570, EC 2.4.2.2, 2.4.2.4). Catalysed by thymidine phosphorylase: deoA; purine/pyrimidine-nucleoside phosphorylase: ppnP.
  dTTP => dTMP. dTTP + H2O <=> dTMP + Diphosphate (R11323, EC 3.6.1.9). Catalysed by nucleoside triphosphate diphosphatase: mazG (LGL98_04950).
  Ureidoacrylate => Aminoacrylate + Carbamate. Ureidoacrylate + H2O <=> Aminoacrylate + Carbamate (R09980, EC 3.5.1.110). Catalysed by ureidoacrylate peracid hydrolase: rutB.
  UTP => UMP. UTP + H2O <=> UMP + Diphosphate (R00662, EC 3.6.1.9). Catalysed by nucleoside triphosphate diphosphatase: mazG.
  UTP => dUTP. UTP + Formate <=> dUTP + CO2 + H2O (R11635, EC 1.1.98.6). Catalysed by ribonucleoside-triphosphate reductase (formate): nrdD (LGL98_22425).
  CTP => CMP. CTP + H2O <=> CMP + Diphosphate (R00515, EC 3.6.1.65, 3.6.1.9). Catalysed by nucleoside triphosphate diphosphatase: mazG; (d)CTP diphosphatase: LGL98_14940.
  CMP => Cytosine. CMP + H2O <=> Cytosine + D-Ribose 5-phosphate (R00510, EC 3.2.2.10). Catalysed by pyrimidine/purine-5'-nucleotide nucleosidase: ppnN.
  Cytosine => Uracil. Cytosine + H2O <=> Uracil + Ammonia (R00974, EC 3.5.4.1). Catalysed by cytosine/creatinine deaminase: LGL98_01860, LGL98_10705, codA (LGL98_18145).
  Cytosine <=> Cytidine. Cytidine + Orthophosphate <=> Cytosine + alpha-D-Ribose 1-phosphate (R02296, EC 2.4.2.2). Catalysed by purine/pyrimidine-nucleoside phosphorylase: ppnP.
  Cytidine => CMP. ATP + Cytidine <=> ADP + CMP (R00513, EC 2.7.1.48). Catalysed by uridine kinase: udk.
  CMP => Cytidine. CMP + H2O <=> Cytidine + Orthophosphate (R00511, EC 3.1.3.5, 3.1.3.-). Catalysed by 5'-nucleotidase: LGL98_17815; 5'/3'-nucleotidase: surE; pyrimidine 5'-nucleotidase: yjjG; 5'-nucleotidase / UDP-sugar diphosphatase: ushA.
  Cytidine => CMP. UTP + Cytidine <=> UDP + CMP (R00516). Catalysed by uridine kinase: udk.
  CMP <=> CDP. ATP + CMP <=> ADP + CDP (R00512, EC 2.7.4.25). Catalysed by CMP/dCMP kinase: cmk (LGL98_16590).
  dCTP => dCMP. dCTP + H2O <=> dCMP + Diphosphate (R01668, EC 3.6.1.65). Catalysed by (d)CTP diphosphatase: LGL98_14940.
  dCMP => Deoxycytidine. dCMP + H2O <=> Deoxycytidine + Orthophosphate (R01664, EC 3.1.3.5, 3.1.3.89, 3.1.3.-). Catalysed by 5'-nucleotidase: LGL98_17815; 5'/3'-nucleotidase: surE; 5'-deoxynucleotidase: yfbR; pyrimidine 5'-nucleotidase: yjjG; 5'-nucleotidase / UDP-sugar diphosphatase: ushA.
  dCMP <=> dCDP. ATP + dCMP <=> ADP + dCDP (R01665, EC 2.7.4.25). Catalysed by CMP/dCMP kinase: cmk.
  2'-Deoxy-5-hydroxymethylcytidine-5'-diphosphate => 2'-Deoxy-5-hydroxymethylcytidine-5'-triphosphate. 2'-Deoxy-5-hydroxymethylcytidine-5'-diphosphate + ATP <=> 2'-Deoxy-5-hydroxymethylcytidine-5'-triphosphate + ADP (R00139, EC 2.7.4.6). Catalysed by nucleoside-diphosphate kinase: ndk.
  Deoxycytidine => Deoxyuridine. Deoxycytidine + H2O <=> Deoxyuridine + Ammonia (R02485, EC 3.5.4.5). Catalysed by cytidine deaminase: cdd (LGL98_07865).
  dCTP => dUTP. dCTP + H2O <=> dUTP + Ammonia (R02325, EC 3.5.4.13). Catalysed by dCTP deaminase: dcd (LGL98_08180).
  Cytidine => CMP. GTP + Cytidine <=> GDP + CMP (R00517, EC 2.7.1.48). Catalysed by uridine kinase: udk.
  Cytidine => CMP. dATP + Cytidine <=> dADP + CMP (R01548). Catalysed by uridine kinase: udk.
  Cytidine => Uridine. Cytidine + H2O <=> Uridine + Ammonia (R01878, EC 3.5.4.5). Catalysed by cytidine deaminase: cdd.
  Cytidine => CMP. dGTP + Cytidine <=> dGDP + CMP (R02091). Catalysed by uridine kinase: udk.
  Cytidine => Cytosine. Cytidine + H2O <=> Cytosine + D-Ribose (R02137, EC 3.2.2.8). Catalysed by pyrimidine-specific ribonucleoside hydrolase: rihA; non-specific riboncleoside hydrolase: rihC.
  Cytidine => CMP. dCTP + Cytidine <=> dCDP + CMP (R02371). Catalysed by uridine kinase: udk.
  Cytidine => CMP. dUTP + Cytidine <=> dUDP + CMP (R02372). Catalysed by uridine kinase: udk.
  CTP => dCTP. CTP + Formate <=> dCTP + CO2 + H2O (R11636, EC 1.1.98.6). Catalysed by ribonucleoside-triphosphate reductase (formate): nrdD.
  5-Methylcytosine => Thymine. 5-Methylcytosine + H2O <=> Thymine + Ammonia (R01411, EC 3.5.4.1). Catalysed by cytosine/creatinine deaminase: LGL98_01860, LGL98_10705, codA.
  2',3'-Cyclic UMP => 3'-UMP. 2',3'-Cyclic UMP + H2O <=> 3'-UMP (R03538, EC 3.1.4.16). Catalysed by 2',3'-cyclic-nucleotide 2'-phosphodiesterase / 3'-nucleotidase: cpdB (LGL98_22620).
  3'-UMP => Uridine. 3'-UMP + H2O <=> Uridine + Orthophosphate (R01877, EC 3.1.3.6). Catalysed by 2',3'-cyclic-nucleotide 2'-phosphodiesterase / 3'-nucleotidase: cpdB; 5'/3'-nucleotidase: surE.
  2',3'-Cyclic CMP => 3'-CMP. 2',3'-Cyclic CMP + H2O <=> 3'-CMP (R03929, EC 3.1.4.16). Catalysed by 2',3'-cyclic-nucleotide 2'-phosphodiesterase / 3'-nucleotidase: cpdB.
  3'-CMP => Cytidine. 3'-CMP + H2O <=> Cytidine + Orthophosphate (R02370, EC 3.1.3.6). Catalysed by 2',3'-cyclic-nucleotide 2'-phosphodiesterase / 3'-nucleotidase: cpdB; 5'/3'-nucleotidase: surE.

[Modules complete in this genome]
  De novo pyrimidine biosynthesis, glutamine (+ PRPP) => UMP (M00051)
  Pyrimidine ribonucleotide biosynthesis, UMP => UDP/UTP,CDP/CTP (M00052)
  Deoxyribonucleotide biosynthesis, ADP/GDP/CDP/UDP => dATP/dGTP/dCTP/dUTP (M00053)
  Pyrimidine deoxyribonucleotide biosynthesis, UDP => dTTP (M00938)
  Pyrimidine degradation, uracil => 3-hydroxypropanoate (M00939)
